secondary metabolism > isoprenoids > non-mevalonate pathway > HDR
Physcomitrium patens, MapMan bin assignment (MapMan 3, cosmoss V1.6)

Identifier: 16.1.1.7
Parent bin: secondary metabolism > isoprenoids > non-mevalonate pathway

Genes assigned to this bin (3):
- Pp1s210_40V6.1
- Pp1s32_278V6.1
- Pp1s32_278V6.2
